# Dioxin degradation - Paenibacillus crassostreae
KEGG pathway pcx00621
Organism: Paenibacillus crassostreae (Prokaryotes > Bacteria > Bacilli > Paenibacillus)
Projected from a reference pathway through KEGG orthologs, so not all of it need apply to this organism.
Only part of this genome's gene assignments is listed here.
Class: Metabolism > Xenobiotics biodegradation and metabolism

Dioxins and dioxin-like compounds, including PCDDs, PCDFs and PCBs, are persistent organic pollutants (POPs) that are resistant to environmental degradation. However, POPs can be degraded by certain microorganisms with acquisition of a novel set of enzymes, such as biphenyl degradation by Paraburkholderia xenovorans LB400 involving four novel enzymes encoded in operon-like structures. DDT, another POP, and carbazol are also known to be degraded in similar pathways.

Reactions
4-Hydroxy-2-oxopentanoate => Pyruvate + Acetaldehyde. Acetaldehyde + Pyruvate <=> 4-Hydroxy-2-oxopentanoate (R00750, EC 4.1.3.39). Catalysed by 4-hydroxy 2-oxovalerate aldolase: LPB68_07560.
